Amino sugar and nucleotide sugar metabolism - Bifidobacterium fermentum
KEGG pathway bfk00520
Organism: Bifidobacterium fermentum (Prokaryotes > Bacteria > Actinomycetota > Bifidobacterium)
The steps and any description are KEGG's general ones. This genome's genes are matched to them by orthology.
Class: Metabolism > Glycan biosynthesis and metabolism

[UDP-MurNAc biosynthesis, Fru-6P => UDP-MurNAc (module M00995, complete in this genome)]
1) D-Fructose 6-phosphate => D-Glucosamine 6-phosphate. L-Glutamine + D-Fructose 6-phosphate <=> L-Glutamate + D-Glucosamine 6-phosphate (R00768, EC 2.6.1.16). Catalysed by glutamine---fructose-6-phosphate transaminase (isomerizing): glmS (QN062_09545).
2) D-Glucosamine 6-phosphate <=> alpha-D-Glucosamine 1-phosphate. alpha-D-Glucosamine 1-phosphate <=> D-Glucosamine 6-phosphate (R02060, EC 5.4.2.10). Catalysed by phosphoglucosamine mutase: glmM (QN062_03565).
3) alpha-D-Glucosamine 1-phosphate => N-Acetyl-alpha-D-glucosamine 1-phosphate. Acetyl-CoA + alpha-D-Glucosamine 1-phosphate <=> CoA + N-Acetyl-alpha-D-glucosamine 1-phosphate (R05332, EC 2.3.1.157). Catalysed by bifunctional UDP-N-acetylglucosamine pyrophosphorylase / glucosamine-1-phosphate N-acetyltransferase: glmU (QN062_00600).
4) N-Acetyl-alpha-D-glucosamine 1-phosphate => UDP-N-acetyl-alpha-D-glucosamine. UTP + N-Acetyl-alpha-D-glucosamine 1-phosphate <=> Diphosphate + UDP-N-acetyl-alpha-D-glucosamine (R00416, EC 2.7.7.23). Catalysed by bifunctional UDP-N-acetylglucosamine pyrophosphorylase / glucosamine-1-phosphate N-acetyltransferase: glmU.
5) UDP-N-acetyl-alpha-D-glucosamine => UDP-N-acetyl-3-(1-carboxyvinyl)-D-glucosamine. Phosphoenolpyruvate + UDP-N-acetyl-alpha-D-glucosamine <=> UDP-N-acetyl-3-(1-carboxyvinyl)-D-glucosamine + Orthophosphate (R00660, EC 2.5.1.7). Catalysed by UDP-N-acetylglucosamine 1-carboxyvinyltransferase: murA (QN062_05125).
6) UDP-N-acetyl-3-(1-carboxyvinyl)-D-glucosamine => UDP-N-acetylmuramate. UDP-N-acetylmuramate + NAD+ <=> UDP-N-acetyl-3-(1-carboxyvinyl)-D-glucosamine + NADH + H+ (R03191, EC 1.3.1.98). Catalysed by UDP-N-acetylmuramate dehydrogenase: QN062_03755. Alternatively: UDP-N-acetylmuramate + NADP+ <=> UDP-N-acetyl-3-(1-carboxyvinyl)-D-glucosamine + NADPH + H+ (R03192, EC 1.3.1.98). Catalysed by UDP-N-acetylmuramate dehydrogenase: QN062_03755.

[UDP-Glc biosynthesis, Glc => UDP-Glc (module M00549, complete in this genome)]
1) alpha-D-Glucose => alpha-D-Glucose 6-phosphate. ATP + alpha-D-Glucose <=> ADP + alpha-D-Glucose 6-phosphate (R01786, EC 2.7.1.2). Catalysed by glucokinase: QN062_00780, QN062_05050, QN062_09505. Alternatively: Polyphosphate + alpha-D-Glucose <=> Polyphosphate + alpha-D-Glucose 6-phosphate (R02189, EC 2.7.1.63). Catalysed by polyphosphate glucokinase: QN062_02870.
2) alpha-D-Glucose 6-phosphate <=> D-Glucose 1-phosphate. D-Glucose 1-phosphate <=> alpha-D-Glucose 6-phosphate (R00959, EC 5.4.2.2). Catalysed by phosphoglucomutase: pgm (QN062_08420).
3) D-Glucose 1-phosphate <=> UDP-glucose. UTP + D-Glucose 1-phosphate <=> Diphosphate + UDP-glucose (R00289, EC 2.7.7.9). Catalysed by UTP--glucose-1-phosphate uridylyltransferase: QN062_01615.

[UDP-Gal biosynthesis, Gal => UDP-Gal (module M00554, complete in this genome)]
1) alpha-D-Galactose => alpha-D-Galactose 1-phosphate. ATP + alpha-D-Galactose <=> ADP + alpha-D-Galactose 1-phosphate (R01092, EC 2.7.1.6). Catalysed by galactokinase: galK (QN062_03640).
2) alpha-D-Galactose 1-phosphate <=> UDP-alpha-D-galactose. UDP-glucose + alpha-D-Galactose 1-phosphate <=> D-Glucose 1-phosphate + UDP-alpha-D-galactose (R00955, EC 2.7.7.12). Catalysed by UDPglucose--hexose-1-phosphate uridylyltransferase: galT (QN062_03645).

[UDP-Galf biosynthesis, UDP-Glc => UDP-Galf (module M01004, complete in this genome)]
1) UDP-glucose <=> UDP-alpha-D-galactose (R00291, EC 5.1.3.2). Catalysed by UDP-glucose 4-epimerase: galE (QN062_08690).
2) UDP-alpha-D-galactose <=> UDP-alpha-D-galactofuranose (R00505, EC 5.4.99.9). Catalysed by UDP-galactopyranose mutase: glf (QN062_07720).

[GDP-Man biosynthesis, Fru-6P => GDP-Man (module M01000, partly present)]
1) D-Fructose 6-phosphate <=> D-Mannose 6-phosphate. D-Mannose 6-phosphate <=> D-Fructose 6-phosphate (R00772, EC 5.3.1.8). Catalysed by mannose-6-phosphate isomerase: manA (QN062_08505).
2) D-Mannose 6-phosphate <=> D-Mannose 1-phosphate. Reaction R01818. No gene is listed for this step.
3) D-Mannose 1-phosphate <=> GDP-mannose. GTP + D-Mannose 1-phosphate <=> Diphosphate + GDP-mannose (R00885, EC 2.7.7.13). Catalysed by mannose-1-phosphate guanylyltransferase: QN062_08050.

[Further reactions]
- UDP-glucose => UDP-glucuronate. UDP-glucose + H2O + 2 NAD+ <=> UDP-glucuronate + 2 NADH + 2 H+ (R00286, EC 1.1.1.22). Catalysed by UDPglucose 6-dehydrogenase: QN062_05355.
- D-Glucosamine 6-phosphate => D-Fructose 6-phosphate. D-Glucosamine 6-phosphate + H2O <=> D-Fructose 6-phosphate + Ammonia (R00765, EC 3.5.99.6). Catalysed by glucosamine-6-phosphate deaminase: nagB (QN062_09510).
- UDP-N-acetyl-alpha-D-glucosamine <=> UDP-N-acetyl-D-mannosamine (R00420, EC 5.1.3.14). Catalysed by UDP-N-acetylglucosamine 2-epimerase (non-hydrolysing): wecB (QN062_08730).
- N-Acetyl-D-mannosamine 6-phosphate <=> N-Acetyl-D-glucosamine 6-phosphate. N-Acetyl-D-glucosamine 6-phosphate <=> N-Acetyl-D-mannosamine 6-phosphate (R02087, EC 5.1.3.9). Catalysed by N-acylglucosamine-6-phosphate 2-epimerase: QN062_00805.
- N-Acetyl-D-glucosamine 6-phosphate => D-Glucosamine 6-phosphate. N-Acetyl-D-glucosamine 6-phosphate + H2O <=> D-Glucosamine 6-phosphate + Acetate (R02059, EC 3.5.1.25). Catalysed by N-acetylglucosamine-6-phosphate deacetylase: nagA (QN062_09515).
- Chitobiose => N-Acetyl-D-glucosamine. Chitobiose + H2O <=> 2 N-Acetyl-D-glucosamine (R00022, EC 3.2.1.52). Catalysed by beta-N-acetylhexosaminidase: QN062_01390; hexosaminidase: QN062_06305.
- N-Acetylmuramic acid 6-phosphate <=> N-Acetyl-D-glucosamine 6-phosphate. (R)-Lactate + N-Acetyl-D-glucosamine 6-phosphate <=> N-Acetylmuramic acid 6-phosphate + H2O (R08555, EC 4.2.1.126). Catalysed by N-acetylmuramic acid 6-phosphate etherase: murQ (QN062_03485).
- alpha-D-Glucose 6-phosphate <=> beta-D-Fructose 6-phosphate (R02740, EC 5.3.1.9). Catalysed by glucose-6-phosphate isomerase: pgi (QN062_08055).
- alpha-D-Glucose 6-phosphate <=> D-Fructose 6-phosphate (R13199, EC 5.3.1.9). Catalysed by glucose-6-phosphate isomerase: pgi.
- D-Glucose 1-phosphate <=> ADP-glucose. ATP + D-Glucose 1-phosphate <=> Diphosphate + ADP-glucose (R00948, EC 2.7.7.27). Catalysed by glucose-1-phosphate adenylyltransferase: glgC (QN062_02355).
- D-Glucose 1-phosphate => dTDP-glucose. dTTP + D-Glucose 1-phosphate <=> Diphosphate + dTDP-glucose (R02328, EC 2.7.7.24). Catalysed by glucose-1-phosphate thymidylyltransferase: rfbA (QN062_05280).
- UDP-L-arabinose <=> UDP-L-arabinofuranose (R09009, EC 5.4.99.9). Catalysed by UDP-galactopyranose mutase: glf.
- D-Fructose => D-Fructose 6-phosphate. ATP + D-Fructose <=> ADP + D-Fructose 6-phosphate (R00760, EC 2.7.1.4). Catalysed by fructokinase: QN062_00880.

[Modules complete in this genome]
- UDP-Glc biosynthesis, Glc => UDP-Glc (M00549)
- UDP-Gal biosynthesis, Gal => UDP-Gal (M00554)
- UDP-GlcNAc biosynthesis, prokaryotes, Fru-6P => UDP-GlcNAc (M00909)
- UDP-MurNAc biosynthesis, Fru-6P => UDP-MurNAc (M00995)
- UDP-Galf biosynthesis, UDP-Glc => UDP-Galf (M01004)
